Coenzyme A biosynthesis in Photobacterium carnosum

Class: Cofactor biosynthesis. Proteins placed by automatic annotation (unreviewed entries).

Sub-pathway: CoA from (R)-pantothenate
Step 1 of 5: pantothenate kinase (EC 2.7.1.33). Genes: coaX (CIK00_16930, A0A2N4UNR6)
  (R)-pantothenate + ATP = (R)-4'-phosphopantothenate + ADP + H(+) [RHEA:16373]
Step 3 of 5: phosphopantothenoylcysteine decarboxylase (EC 4.1.1.36); phosphopantothenate--cysteine ligase (CTP) (EC 6.3.2.5). Genes: coaBC (CIK00_06670, A0A2N4UUK6)
  N-[(R)-4-phosphopantothenoyl]-L-cysteine + H(+) = (R)-4'-phosphopantetheine + CO2 [RHEA:16793]
  (R)-4'-phosphopantothenate + L-cysteine + CTP = N-[(R)-4-phosphopantothenoyl]-L-cysteine + CMP + diphosphate + H(+) [RHEA:19397]
Step 4 of 5: pantetheine-phosphate adenylyltransferase (EC 2.7.7.3). Genes: coaD (CIK00_06630, A0A2N4UUJ8)
  (R)-4'-phosphopantetheine + ATP + H(+) = 3'-dephospho-CoA + diphosphate [RHEA:19801]
Step 5 of 5: dephospho-CoA kinase (EC 2.7.1.24). Genes: coaE (CIK00_08950, A0A2N4UTC5)
  3'-dephospho-CoA + ATP = ADP + CoA + H(+) [RHEA:18245]
